One subsystem of Hypericibacter-adhaerens (paromita98/RECONSTRUCTION-OF-GENOME-SCALE-METABOLIC-MODEL), a genome-scale metabolic model of Hypericibacter adhaerens: 19 reactions and 8 genes.

- NAD + L-Malate <=> H+ + NADH + Oxaloacetate in the cytosol. (S)-malate:NAD+ oxidoreductase (EC 1.1.1.37), encoded by NZ_CP042582_1_4872494_4873447 or NZ_CP042582_1_5237069_5236122.
- H2O + Acetyl-CoA + Oxaloacetate => H+ + CoA + Citrate in the cytosol. acetyl-CoA:oxaloacetate C-acetyltransferase (thioester-hydrolysing) (EC 2.3.3.3, 2.3.3.16, 2.3.3.1, 4.1.3.7), no gene assigned.
- Citrate <=> Isocitrate in the cytosol. citrate hydroxymutase (EC 4.2.1.3, 4.2.1.4), no gene assigned.
- NAD + Isocitrate => CO2 + NADH + 2-Oxoglutarate in the cytosol. Isocitrate:NAD+ oxidoreductase (decarboxylating) (EC 1.1.1.87, 1.1.1.286), encoded by NZ_CP042582_1_3213903_3212848.
- Isocitrate <=> H2O + cis-Aconitate in the cytosol. isocitrate hydro-lyase (cis-aconitate-forming) (EC 4.2.1.3, 4.2.1.4), no gene assigned.
- Citrate <=> H2O + cis-Aconitate in the cytosol. citrate hydro-lyase (cis-aconitate-forming) (EC 4.2.1.3, 4.2.1.4), no gene assigned.
- D-threo-Isocitric acid <=> H2O + cis-Aconitate in the cytosol. isocitrate hydro-lyase (cis-aconitate-forming) (EC 4.2.1.3, 4.2.1.4), no gene assigned.
- D-erythro-Isocitric acid <=> H2O + cis-Aconitate in the cytosol. isocitrate hydro-lyase (cis-aconitate-forming) (EC 4.2.1.3, 4.2.1.4), no gene assigned.
- Citrate <=> D-threo-Isocitric acid in the cytosol. citrate hydroxymutase (EC 4.2.1.3, 4.2.1.4), no gene assigned.
- Citrate <=> D-erythro-Isocitric acid in the cytosol. citrate hydroxymutase (EC 4.2.1.3, 4.2.1.4), no gene assigned.
- L-Malate <=> H2O + Fumarate in the cytosol. (S)-malate hydro-lyase (fumarate-forming) (EC 4.2.1.2), encoded by NZ_CP042582_1_1360981_1359605.
- Fumarate + Menaquinol 8 => Succinate + Menaquinone 8 in the cytosol. fumarate reductase (EC 1.3.5.1), encoded by NZ_CP042582_1_5242369_5241689 or NZ_CP042582_1_5247734_5245953.
- ATP + CoA + Succinate <=> Phosphate + ADP + Succinyl-CoA in the cytosol. Succinate:CoA ligase (ADP-forming) (EC 6.2.1.5), encoded by NZ_CP042582_1_5234652_5233786 and NZ_CP042582_1_5235821_5234664.
- Succinate + Ubiquinone-8 => Fumarate + Ubiquinol-8 in the cytosol. fumarate reductase complex (i.e. FRD, involved in anaerobic respiration, repressed in aerobic respiration) (EC 1.3.5.1), encoded by NZ_CP042582_1_5242369_5241689 or NZ_CP042582_1_5247734_5245953.
- Fumarate + 2-Demethylmenaquinol 8 => Succinate + 2-Demethylmenaquinone 8 in the cytosol. fumarate reductase (EC 1.3.5.1), encoded by NZ_CP042582_1_5242369_5241689 or NZ_CP042582_1_5247734_5245953.
- Succinate + Ubiquinone-6 => Fumarate + Ubiquinol-6 in the cytosol. Succinic dehydrogenase (EC 1.3.5.1), encoded by NZ_CP042582_1_5242369_5241689 or NZ_CP042582_1_5247734_5245953.
- Fumarate [cytosol] + mql7 [extracellular space] <=> Succinate [cytosol] + Menaquinone 7 [extracellular space]. succinate dehydrogenase (menaquinol 7:0 proton) (EC 1.3.5.1), encoded by NZ_CP042582_1_5242369_5241689 or NZ_CP042582_1_5247734_5245953.
- Fumarate [cytosol] + methymenaquinol 7 [extracellular space] => Succinate [cytosol] + methylmenaquinone 7 [extracellular space]. succinate dehydrogenase (methylmenaquinol 7: 0proton) (EC 1.3.5.1), encoded by NZ_CP042582_1_5242369_5241689 or NZ_CP042582_1_5247734_5245953.
- H+ + ATP + CoA + Itaconate <=> Phosphate + ADP + Itaconyl-CoA in the cytosol. Itaconate:CoA ligase (ADP-forming) (EC 6.2.1.5), encoded by NZ_CP042582_1_5234652_5233786 and NZ_CP042582_1_5235821_5234664.

Subsystem: TCA cycle II (plants and fungi)